Riboflavin biosynthesis in Marivirga tractuosa DSM 4126

Class: Cofactor biosynthesis. Proteins placed by automatic annotation (unreviewed entries).

Sub-pathway: 2-hydroxy-3-oxobutyl phosphate from D-ribulose 5-phosphate
Step 1 of 1: 3,4-dihydroxy-2-butanone-4-phosphate synthase (EC 4.1.99.12); GTP cyclohydrolase II (EC 3.5.4.25). Genes: ribBA (Ftrac_0930, E4TTL5)
  D-ribulose 5-phosphate = (2S)-2-hydroxy-3-oxobutyl phosphate + formate + H(+) [RHEA:18457]
  GTP + 4 H2O = 2,5-diamino-6-hydroxy-4-(5-phosphoribosylamino)-pyrimidine + formate + 2 phosphate + 3 H(+) [RHEA:23704]

Sub-pathway: 5-amino-6-(D-ribitylamino)uracil from GTP
Step 2 of 4: diaminohydroxyphosphoribosylaminopyrimidine deaminase (EC 3.5.4.26); 5-amino-6-(5-phosphoribosylamino)uracil reductase (EC 1.1.1.193). Genes: Ftrac_1492 (E4TNP5)
  2,5-diamino-6-hydroxy-4-(5-phosphoribosylamino)-pyrimidine + H2O + H(+) = 5-amino-6-(5-phospho-D-ribosylamino)uracil + NH4(+) [RHEA:21868]
  5-amino-6-(5-phospho-D-ribitylamino)uracil + NADP(+) = 5-amino-6-(5-phospho-D-ribosylamino)uracil + NADPH + H(+) [RHEA:17845]

Sub-pathway: riboflavin from 2-hydroxy-3-oxobutyl phosphate and 5-amino-6-(D-ribitylamino)uracil
Step 1 of 2: 6,7-dimethyl-8-ribityllumazine synthase (EC 2.5.1.78). Genes: ribH (Ftrac_2508, E4TNS2)
  (2S)-2-hydroxy-3-oxobutyl phosphate + 5-amino-6-(D-ribitylamino)uracil = 6,7-dimethyl-8-(1-D-ribityl)lumazine + phosphate + 2 H2O + H(+) [RHEA:26152]
